L-arabinose degradation via L-ribulose in Kriegella aquimaris

Class: Carbohydrate degradation. Proteins placed by automatic annotation (unreviewed entries).

Sub-pathway: D-xylulose 5-phosphate from L-arabinose (bacterial route)
Step 1 of 3: L-arabinose isomerase (EC 5.3.1.4). Genes: araA (SAMN04488514_10725, A0A1G9RY15)
  beta-L-arabinopyranose = L-ribulose [RHEA:14821]
Step 2 of 3: ribulokinase (EC 2.7.1.16). Genes: SAMN04488514_10723 (A0A1G9RXY9)
  L-ribulose + ATP = L-ribulose 5-phosphate + ADP + H(+) [RHEA:22072]
